Organism: Mangrovibacterium diazotrophicum. Proteins placed by automatic annotation (unreviewed entries).

Sub-pathway: cob(II)yrinate a,c-diamide from sirohydrochlorin (anaerobic route)
Step 6 of 10: cobalt-precorrin-5B (C(1))-methyltransferase (EC 2.1.1.195). Genes: cbiD (BC643_0722, A0A419W4K0)
  Co-precorrin-5B + S-adenosyl-L-methionine = Co-precorrin-6A + S-adenosyl-L-homocysteine [RHEA:26285]
Step 10 of 10: cobyrinate a,c-diamide synthase (glutamine-hydrolyzing) (EC 6.3.5.11). Genes: cbiA (BC643_0720, A0A419W4L6)
  cob(II)yrinate + 2 L-glutamine + 2 ATP + 2 H2O = cob(II)yrinate a,c diamide + 2 L-glutamate + 2 ADP + 2 phosphate + 2 H(+) [RHEA:26289]

Sub-pathway: adenosylcobalamin from cob(II)yrinate a,c-diamide
Step 2 of 7: corrinoid adenosyltransferase (EC 2.5.1.17). Genes: BC643_0488 (A0A419W3W4)
  2 cob(II)alamin + reduced [electron-transfer flavoprotein] + 2 ATP = 2 adenosylcob(III)alamin + 2 triphosphate + oxidized [electron-transfer flavoprotein] + 3 H(+) [RHEA:28671]
  2 cob(II)yrinate a,c diamide + reduced [electron-transfer flavoprotein] + 2 ATP = 2 adenosylcob(III)yrinate a,c-diamide + 2 triphosphate + oxidized [electron-transfer flavoprotein] + 3 H(+) [RHEA:11528]
Step 5 of 7: adenosylcobinamide-phosphate guanylyltransferase (EC 2.7.7.62); adenosylcobinamide kinase (EC 2.7.1.156). Genes: BC643_2683 (A0A419WA80)
  adenosylcob(III)inamide phosphate + GTP + H(+) = adenosylcob(III)inamide-GDP + diphosphate [RHEA:22712]
  adenosylcob(III)inamide + GTP = adenosylcob(III)inamide phosphate + GDP + H(+) [RHEA:15765]
  adenosylcob(III)inamide + ATP = adenosylcob(III)inamide phosphate + ADP + H(+) [RHEA:15769]
Step 7 of 7: adenosylcobinamide-GDP ribazoletransferase (EC 2.7.8.26). Genes: cobS (BC643_2685, A0A419WA66)
  alpha-ribazole + adenosylcob(III)inamide-GDP = adenosylcob(III)alamin + GMP + H(+) [RHEA:16049]
  alpha-ribazole 5'-phosphate + adenosylcob(III)inamide-GDP = adenosylcob(III)alamin 5'-phosphate + GMP + H(+) [RHEA:23560]

Not placed at a step:
Other members. Genes: cbiM (BC643_0716, A0A419W4J5), BC643_0729 (A0A419W4J7), BC643_0721 (A0A419W4K1), BC643_0726 (A0A419W4K2), BC643_0725 (A0A419W4K8), BC643_0723 (A0A419W4K9), BC643_0724 (A0A419W4M1), BC643_0728 (A0A419W4N5), cobQ (BC643_2689, A0A419WA22), cobD (BC643_2690, A0A419WA49)

Pathway: adenosylcobalamin biosynthesis (cofactor biosynthesis) in Mangrovibacterium diazotrophicum.
